Ether lipid metabolism - Pseudescherichia vulneris
KEGG pathway pvj00565
Organism: Pseudescherichia vulneris (Prokaryotes > Bacteria > Enterobacteria > Pseudescherichia)
Genes are placed on KEGG's reference pathway by orthology. The organism may not use every step.
Only part of this genome's gene assignments is listed here.
Class: Metabolism > Lipid metabolism

[Reactions]
* O-1-Alk-1-enyl-2-acyl-sn-glycero-3-phosphoethanolamine => 1-(1-Alkenyl)-sn-glycero-3-phosphoethanolamine. O-1-Alk-1-enyl-2-acyl-sn-glycero-3-phosphoethanolamine + H2O <=> 1-(1-Alkenyl)-sn-glycero-3-phosphoethanolamine + Carboxylate (R07379, EC 3.1.1.4). Catalysed by phospholipase A1/A2: pldA (LMA04_13305).
* 1-Radyl-2-acyl-sn-glycero-3-phosphocholine => 1-Organyl-2-lyso-sn-glycero-3-phosphocholine. 1-Radyl-2-acyl-sn-glycero-3-phosphocholine + H2O <=> 1-Organyl-2-lyso-sn-glycero-3-phosphocholine + Carboxylate (R07387, EC 3.1.1.4). Catalysed by phospholipase A1/A2: pldA.
